Organism: Coffea canephora
Source: PlantRegMap
Method: promoter scan with the factor's binding motif, no further support

Genes with the motif in their promoter (333):
Cc02_g03270 Cc01_g14850 Cc00_g21140 Cc10_g04610 Cc06_g07260 Cc07_g09600 Cc01_g04320 Cc01_g00280 Cc00_g35520 Cc02_g19590 Cc06_g20210 Cc02_g08290 Cc01_g21330 Cc11_g17420 Cc03_g13510 Cc04_g00720 Cc01_g01140 Cc05_g00870 Cc10_g12210 Cc08_g05970 Cc06_g01560 Cc01_g10580 Cc02_g33270 Cc09_g07590 Cc06_g02290
Cc09_g08250 Cc01_g09630 Cc06_g22100 Cc01_g18060 Cc02_g03510 Cc04_g03140 Cc11_g08560 Cc02_g08970 Cc07_g00580 Cc01_g17660 Cc10_g16350 Cc02_g29260 Cc02_g17810 Cc02_g02490 Cc10_g07550 Cc02_g02880 Cc04_g15370 Cc01_g03320 Cc00_g10640 Cc01_g11760 Cc08_g07370 Cc01_g21480 Cc04_g09200 Cc06_g02770 Cc05_g15320
Cc10_g07930 Cc10_g02060 Cc02_g33810 Cc06_g01270 Cc04_g15650 Cc11_g06520 Cc06_g17460 Cc04_g17040 Cc00_g19160 Cc02_g21120 Cc07_g03950 Cc06_g02310 Cc03_g12580 Cc04_g12660 Cc06_g07810 Cc06_g16900 Cc04_g04190 Cc08_g01390 Cc11_g06590 Cc02_g17220 Cc03_g00520 Cc04_g16380 Cc11_g14780 Cc00_g34930 Cc10_g00190
Cc00_g17330 Cc10_g13670 Cc06_g19390 Cc02_g21830 Cc02_g16400 Cc11_g06750 Cc07_g06400 Cc00_g09410 Cc06_g14400 Cc07_g12710 Cc00_g17550 Cc07_g20370 Cc07_g11080 Cc01_g18620 Cc00_g04790 Cc02_g12030 Cc08_g09660 Cc03_g12370 Cc02_g02390 Cc07_g05970 Cc00_g14150 Cc04_g13570 Cc02_g18190 Cc00_g16910 Cc02_g01850
Cc08_g02690 Cc07_g05360 Cc06_g02170 Cc11_g17370 Cc06_g19780 Cc02_g18460 Cc10_g12230 Cc05_g15570 Cc11_g12930 Cc00_g32490 Cc00_g00790 Cc08_g05080 Cc08_g07880 Cc03_g00070 Cc11_g13670 Cc11_g14310 Cc10_g11590 Cc07_g18530 Cc03_g09920 Cc04_g07680 Cc05_g16190 Cc04_g12540 Cc01_g04310 Cc00_g26160 Cc04_g01140
Cc00_g19420 Cc04_g04110 Cc11_g14980 Cc05_g15900 Cc11_g14720 Cc11_g09460 Cc03_g04660 Cc02_g12010 Cc05_g04350 Cc02_g36030 Cc03_g14790 Cc07_g21030 Cc00_g11350 Cc08_g00720 Cc10_g00320 Cc00_g09530 Cc03_g14240 Cc11_g00130 Cc00_g20580 Cc10_g05700 Cc00_g34660 Cc01_g04450 Cc01_g21350 Cc11_g08250 Cc04_g15180
Cc00_g19780 Cc11_g13060 Cc00_g26910 Cc02_g21720 Cc00_g07430 Cc08_g15080 Cc11_g09440 Cc06_g10860 Cc04_g14340 Cc09_g02330 Cc02_g09010 Cc08_g02630 Cc08_g12820 Cc03_g02820 Cc02_g19350 Cc06_g19420 Cc05_g04640 Cc03_g01150 Cc02_g06610 Cc03_g10900 Cc09_g07390 Cc02_g26570 Cc03_g06270 Cc11_g06150 Cc02_g12940
Cc01_g05980 Cc02_g02080 Cc01_g13320 Cc07_g08180 Cc04_g16310 Cc02_g01550 Cc11_g16680 Cc06_g07620 Cc00_g19030 Cc07_g11940 Cc08_g03110 Cc00_g18650 Cc11_g14390 Cc08_g00200 Cc04_g03740 Cc04_g11210 Cc06_g12460 Cc00_g08560 Cc03_g05510 Cc08_g08220 Cc00_g26690 Cc10_g04940 Cc08_g15030 Cc04_g00710 Cc05_g05490
Cc02_g37060 Cc07_g04970 Cc06_g07110 Cc02_g21970 Cc10_g09310 Cc04_g09950 Cc08_g09780 Cc03_g01640 Cc00_g18990 Cc11_g02360 Cc06_g20090 Cc02_g07430 Cc04_g05310 Cc02_g15370 Cc02_g08230 Cc03_g12110 Cc00_g07980 Cc03_g10630 Cc05_g03880 Cc11_g05540 Cc04_g08590 Cc11_g13730 Cc11_g14850 Cc07_g02380 Cc10_g05650
Cc10_g15920 Cc05_g03360 Cc01_g00890 Cc03_g10580 Cc00_g12260 Cc08_g05350 Cc11_g09970 Cc06_g13730 Cc09_g02910 Cc05_g04060 Cc09_g02990 Cc00_g21620 Cc11_g09510 Cc04_g04380 Cc11_g05900 Cc08_g16030 Cc00_g01890 Cc00_g26070 Cc00_g01910 Cc05_g00120 Cc07_g03670 Cc02_g04180 Cc03_g14250 Cc00_g17750 Cc05_g14670
Cc08_g03640 Cc08_g05630 Cc07_g19280 Cc07_g03960 Cc00_g07040 Cc00_g20640 Cc03_g00830 Cc07_g05720 Cc02_g19080 Cc10_g13770 Cc05_g00280 Cc01_g18600 Cc06_g10820 Cc00_g12990 Cc09_g03530 Cc10_g09650 Cc07_g15180 Cc00_g21370 Cc03_g00370 Cc05_g03330 Cc01_g01470 Cc07_g02540 Cc11_g13220 Cc04_g16240 Cc09_g01480
Cc02_g28690 Cc00_g01000 Cc02_g04750 Cc07_g13980 Cc01_g14350 Cc07_g10900 Cc03_g14120 Cc00_g26990 Cc02_g07640 Cc01_g05280 Cc02_g08220 Cc04_g01890 Cc01_g07750 Cc02_g24710 Cc11_g02710 Cc04_g01290 Cc11_g13690 Cc05_g16030 Cc06_g20140 Cc09_g09840 Cc08_g07020 Cc05_g06390 Cc08_g04920 Cc03_g00960 Cc00_g26020
Cc09_g01360 Cc06_g21670 Cc06_g06270 Cc07_g17360 Cc03_g06060 Cc01_g06510 Cc08_g13670 Cc02_g18180 Cc05_g00810 Cc03_g01230 Cc01_g09780 Cc05_g16420 Cc00_g11720 Cc11_g10930 Cc11_g13090 Cc00_g17170 Cc07_g02400 Cc08_g16340 Cc02_g31170 Cc00_g07420 Cc07_g19120 Cc03_g04550 Cc11_g02720 Cc06_g00640 Cc11_g10700
Cc06_g01520 Cc07_g00700 Cc08_g03650 Cc04_g04100 Cc00_g13660 Cc07_g21080 Cc02_g04650 Cc02_g38030

Regulon: Cc00_g06830 targets
